Organism: Hoylesella saccharolytica F0055. Proteins placed by automatic annotation (unreviewed entries).

Sub-pathway: menaquinol from 1,4-dihydroxy-2-naphthoate
Step 1 of 2: 1,4-dihydroxy-2-naphthoate polyprenyltransferase (EC 2.5.1.74). Genes: menA (HMPREF9151_00071, L1NLU8)
  an all-trans-polyprenyl diphosphate + 1,4-dihydroxy-2-naphthoate + H(+) = a 2-demethylmenaquinol + CO2 + diphosphate [RHEA:26478]
Step 2 of 2: demethylmenaquinone methyltransferase (EC 2.1.1.163). Genes: menG (HMPREF9151_00703, L1NGZ5)
  a 2-demethylmenaquinol + S-adenosyl-L-methionine = a menaquinol + S-adenosyl-L-homocysteine + H(+) [RHEA:42640]

Not placed at a step:
Member: 2-succinyl-5-enolpyruvyl-6-hydroxy-3-cyclohexene-1-carboxylic-acid synthase (EC 2.2.1.9). Genes: menD (HMPREF9151_01788, L1N791)
  isochorismate + 2-oxoglutarate + H(+) = 5-enolpyruvoyl-6-hydroxy-2-succinyl-cyclohex-3-ene-1-carboxylate + CO2 [RHEA:25593]
Member: 1,4-dihydroxy-2-naphthoyl-CoA synthase (EC 4.1.3.36). Genes: menB (HMPREF9151_01787, L1N7G7)
  2-succinylbenzoyl-CoA + H(+) = 1,4-dihydroxy-2-naphthoyl-CoA + H2O [RHEA:26562]

Pathway: menaquinone biosynthesis (quinol/quinone metabolism) in Hoylesella saccharolytica F0055.
